Tetrahydrofolate biosynthesis in Streptohalobacillus salinus

Class: Cofactor biosynthesis. Proteins placed by automatic annotation (unreviewed entries).

Sub-pathway: 2-amino-4-hydroxy-6-hydroxymethyl-7,8-dihydropteridine diphosphate from 7,8-dihydroneopterin triphosphate
Step 3 of 4: dihydroneopterin aldolase (EC 4.1.2.25). Genes: DES38_1124 (A0A2V3W2B9)
  7,8-dihydroneopterin = 6-hydroxymethyl-7,8-dihydropterin + glycolaldehyde [RHEA:10540]
Step 4 of 4: 2-amino-4-hydroxy-6-hydroxymethyldihydropteridine diphosphokinase (EC 2.7.6.3). Genes: DES38_1123 (A0A2V3W402)
  6-hydroxymethyl-7,8-dihydropterin + ATP = (7,8-dihydropterin-6-yl)methyl diphosphate + AMP + H(+) [RHEA:11412]

Sub-pathway: 7,8-dihydrofolate from 2-amino-4-hydroxy-6-hydroxymethyl-7,8-dihydropteridine diphosphate and 4-aminobenzoate
Step 1 of 2: dihydropteroate synthase (EC 2.5.1.15). Genes: DES38_1125 (A0A2V3W5P9)
  (7,8-dihydropterin-6-yl)methyl diphosphate + 4-aminobenzoate = 7,8-dihydropteroate + diphosphate [RHEA:19949]

Sub-pathway: 5,6,7,8-tetrahydrofolate from 7,8-dihydrofolate
Step 1 of 1: dihydrofolate reductase (EC 1.5.1.3). Genes: DES38_104200 (A0A2V3WE43)
  (6S)-5,6,7,8-tetrahydrofolate + NADP(+) = 7,8-dihydrofolate + NADPH + H(+) [RHEA:15009]
